Pentose phosphate pathway in Alteromonas lipolytica JW12
Subsystem of EMBL GEMs Alteromonas lipolytica JW12, a genome-scale metabolic model of Alteromonas lipolytica JW12. It holds 13 reactions and 15 genes.
The model file names no subsystems; reactions are grouped by the subsystem or pathway that their identifiers have in BiGG, VMH, KEGG or MetaCyc, so a group may be only a fragment of its pathway.

1. Glucose 6-phosphate dehydrogenase (G6PDH2r), EC 1.1.1.49
   D-Glucose 6-phosphate + NADP+ <=> 6-phospho-D-glucono-1,5-lactone + H+ + NADPH  (cytosol)
   Genes: WP_070175918.1

2. 6-phosphogluconolactonase (PGL), EC 3.1.1.31
   6-phospho-D-glucono-1,5-lactone + H2O => 6-Phospho-D-gluconate + H+  (cytosol)
   Genes: WP_070175919.1

3. 6-phosphogluconate dehydratase (EDD), EC 4.2.1.12
   6-Phospho-D-gluconate => 2-Dehydro-3-deoxy-D-gluconate 6-phosphate + H2O  (cytosol)
   Genes: WP_070175920.1

4. 2-dehydro-3-deoxy-phosphogluconate aldolase (EDA), EC 4.1.2.55
   2-Dehydro-3-deoxy-D-gluconate 6-phosphate => Glyceraldehyde 3-phosphate + Pyruvate  (cytosol)
   Genes: WP_070175307.1 or WP_070175922.1

5. Transaldolase (TALA), EC 2.2.1.2
   Glyceraldehyde 3-phosphate + Sedoheptulose 7-phosphate <=> D-Erythrose 4-phosphate + D-Fructose 6-phosphate  (cytosol)
   Genes: WP_070178214.1

6. Sedoheptulose 1,7-bisphosphate D-glyceraldehyde-3-phosphate-lyase (FBA3), EC 4.1.2.13
   Sedoheptulose 1,7-bisphosphate <=> Dihydroxyacetone phosphate + D-Erythrose 4-phosphate  (cytosol)
   Genes: WP_070176760.1

7. Transketolase (TKT2), EC 2.2.1.1
   D-Erythrose 4-phosphate + D-Xylulose 5-phosphate <=> D-Fructose 6-phosphate + Glyceraldehyde 3-phosphate  (cytosol)
   Genes: WP_070176757.1 or (WP_070175516.1 and WP_070175517.1)

8. Transketolase (TKT1), EC 2.2.1.1
   Alpha-D-Ribose 5-phosphate + D-Xylulose 5-phosphate <=> Glyceraldehyde 3-phosphate + Sedoheptulose 7-phosphate  (cytosol)
   Genes: WP_070176757.1 or (WP_070175516.1 and WP_070175517.1)

9. Phosphofructokinase (s7p) (PFK_3), EC 2.7.1.11
   ATP + Sedoheptulose 7-phosphate => ADP + H+ + Sedoheptulose 1,7-bisphosphate  (cytosol)
   Genes: WP_070176034.1

10. Phosphogluconate dehydrogenase (GND), EC 1.1.1.44
   6-Phospho-D-gluconate + NADP+ => CO2 + NADPH + D-Ribulose 5-phosphate  (cytosol)
   Genes: WP_070175926.1

11. Ribulose 5-phosphate 3-epimerase (RPE), EC 5.1.3.1
   D-Ribulose 5-phosphate <=> D-Xylulose 5-phosphate  (cytosol)
   Genes: WP_070177606.1

12. Ribose-5-phosphate isomerase (RPI), EC 5.3.1.6
   Alpha-D-Ribose 5-phosphate <=> D-Ribulose 5-phosphate  (cytosol)
   Genes: WP_070176885.1

13. Glucose 6 phosphate isomerase (G6PI), EC 5.3.1.9
   D-Glucose 6-phosphate <=> Beta D glucose 6 phosphate  (cytosol)
   Genes: WP_070178215.1